A KEGG organism pathway
Organism: Globicephala melas (long-finned pilot whale) (Eukaryotes > Animals > Mammals > Artiodactyla)
Genes are placed on KEGG's reference pathway by orthology. The organism may not use every step.

## Reaction sequence 1 (genes listed for only part of it)
Step 1: D-Glucose 1-phosphate => UDP-glucose. UTP + D-Glucose 1-phosphate <=> Diphosphate + UDP-glucose (R00289, EC 2.7.7.9). Catalysed by UTP--glucose-1-phosphate uridylyltransferase: UGP2 (115864018).
Step 2: UDP-glucose => Amylose. UDP-glucose + Amylose <=> UDP + Amylose (R00292, EC 2.4.1.11). Catalysed by glycogen synthase: GYS2 (115844343), GYS1 (115862183); glycogenin: GYG2 (115842377), GYG1 (115861999).
Step 3: From the substrate of step 1: D-Glucose 1-phosphate => ADP-glucose. Reaction R00948. No gene is listed for this step.
Step 4: ADP-glucose => Amylose. Reaction R02421. No gene is listed for this step.
Step 5: Amylose <=> Starch (R02110, EC 2.4.1.18). Catalysed by 1,4-alpha-glucan branching enzyme: GBE1 (115855585).

## Reaction sequence 2
Step 1: Starch => D-Glucose 1-phosphate. Starch + Orthophosphate <=> Amylose + D-Glucose 1-phosphate (R02111, EC 2.4.1.1). Catalysed by glycogen phosphorylase: PYGM (115840579), PYGL (115852278), PYGB (115861569); glycogen debranching enzyme: AGL (115859629).
Step 2: D-Glucose 1-phosphate <=> D-Glucose 6-phosphate (R08639, EC 5.4.2.2). Catalysed by phosphoglucomutase: PGM1 (115858218).

## Further reactions
D-Glucose => D-Glucose 6-phosphate. ATP + D-Glucose <=> ADP + D-Glucose 6-phosphate (R00299, EC 2.7.1.1, 2.7.1.2). Catalysed by hexokinase: HK3 (115847225), HK1 (115856313), HKDC1 (115856314), HK2 (115864151); glucokinase: GCK (115860934).
D-Glucose 6-phosphate => D-Glucose. D-Glucose 6-phosphate + H2O <=> D-Glucose + Orthophosphate (R00303, EC 3.1.3.9). Catalysed by glucose-6-phosphatase: G6PC1 (115843700), G6PC3 (115848271), G6PC2 (115848798).
D-Glucose 6-phosphate <=> D-Fructose 6-phosphate (R00771, EC 5.3.1.9). Catalysed by glucose-6-phosphate isomerase: GPI (115862506).
D-Glucose 1-phosphate => alpha-D-Glucose 1,6-bisphosphate. 3-Phospho-D-glyceroyl phosphate + D-Glucose 1-phosphate <=> 3-Phospho-D-glycerate + alpha-D-Glucose 1,6-bisphosphate (R01660, EC 2.7.1.106). Catalysed by glucose-1,6-bisphosphate synthase: PGM2L1 (115841799).
Starch => D-Glucose. Starch + H2O <=> D-Glucose + Starch (R01790, EC 3.2.1.3). Catalysed by maltase-glucoamylase: 115851771.
Starch <=> Dextrin + Maltose (R02112, EC 3.2.1.1). Catalysed by alpha-amylase: 115859650.
Maltose => D-Glucose. Maltose + H2O <=> 2 D-Glucose (R00028, EC 3.2.1.20). Catalysed by maltase-glucoamylase: 115851771; lysosomal alpha-glucosidase: GAA (115842707); neutral alpha-glucosidase C: GANC (115845290).
Dextrin => D-Glucose. Dextrin + H2O <=> D-Glucose + Dextrin (R01791, EC 3.2.1.10, 3.2.1.3). Catalysed by sucrase-isomaltase: SI (115853578); maltase-glucoamylase: 115851771.
Maltodextrin => Maltose. Maltodextrin + H2O <=> Maltose (R11262, EC 3.2.1.1). Catalysed by alpha-amylase: 115859650.
UDP-glucose => D-Glucose 1-phosphate. UDP-glucose + H2O <=> UMP + D-Glucose 1-phosphate (R00287, EC 3.6.1.9). Catalysed by ectonucleotide pyrophosphatase/phosphodiesterase family member 1/3: ENPP1 (115851445), ENPP3 (115851446).
Sucrose => D-Glucose + D-Fructose. Sucrose + H2O <=> D-Fructose + D-Glucose (R00801, EC 3.2.1.10, 3.2.1.20, 3.2.1.48). Catalysed by sucrase-isomaltase: SI; maltase-glucoamylase: 115851771; lysosomal alpha-glucosidase: GAA; neutral alpha-glucosidase C: GANC.
D-Fructose => D-Fructose 6-phosphate. ATP + D-Fructose <=> ADP + D-Fructose 6-phosphate (R00760, EC 2.7.1.1). Catalysed by hexokinase: HK3, HK1, HKDC1, HK2.
Isomaltose => D-Glucose. Isomaltose + H2O <=> alpha-D-Glucose + D-Glucose (R01718, EC 3.2.1.10). Catalysed by sucrase-isomaltase: SI.

## Other genes on the map
PGM2 (115865939): phosphoglucomutase / phosphopentomutase [K15779; EC 5.4.2.2, 5.4.2.7]

The pathway described above: Starch and sucrose metabolism - Globicephala melas (long-finned pilot whale)
KEGG pathway gmf00500
Class: Metabolism > Carbohydrate metabolism

## Modules complete in this genome
Glycogen degradation, glycogen => glucose-6P (M00855)
Glycogen biosynthesis, glucose-1P => glycogen/starch (M00854)
